Organism: Fictibacillus macauensis ZFHKF-1. Proteins placed by automatic annotation (unreviewed entries).

Sub-pathway: menaquinol from 1,4-dihydroxy-2-naphthoate
Step 1 of 2: 1,4-dihydroxy-2-naphthoate polyprenyltransferase (EC 2.5.1.74). Genes: menA (A374_11035, I8UEM4)
  an all-trans-polyprenyl diphosphate + 1,4-dihydroxy-2-naphthoate + H(+) = a 2-demethylmenaquinol + CO2 + diphosphate [RHEA:26478]
Step 2 of 2: demethylmenaquinone methyltransferase (EC 2.1.1.163). Genes: menG (A374_03414, I8AL46)
  a 2-demethylmenaquinol + S-adenosyl-L-methionine = a menaquinol + S-adenosyl-L-homocysteine + H(+) [RHEA:42640]

Not placed at a step:
Member: futalosine hydrolase (EC 3.2.2.26). Genes: mqnB (A374_05691, I8UHP3)
  futalosine + H2O = dehypoxanthine futalosine + hypoxanthine [RHEA:25904]
Member: aminodeoxyfutalosine synthase (EC 2.5.1.120). Genes: mqnE (A374_10428, I8UFH3)
  3-[(1-carboxyvinyl)-oxy]benzoate + S-adenosyl-L-methionine + H2O = 6-amino-6-deoxyfutalosine + hydrogencarbonate + L-methionine + H(+) [RHEA:33075]
Member: cyclic dehypoxanthinyl futalosine synthase (EC 1.21.98.1). Genes: mqnC (A374_15539, I8UBW9)
  dehypoxanthine futalosine + S-adenosyl-L-methionine = cyclic dehypoxanthinylfutalosinate + 5'-deoxyadenosine + L-methionine + H(+) [RHEA:33083]
Member: 5,8-dihydroxy-2-naphthoate synthase (EC 4.1.99.29). Genes: mqnD (A374_05686, I8ALD6)
  cyclic dehypoxanthinylfutalosinate = 1,4-dihydroxy-6-naphthoate + dihydroxyacetone [RHEA:33087]
Member: chorismate dehydratase (EC 4.2.1.151). Genes: mqnA (A374_03424, I8ALT2)
  chorismate = 3-[(1-carboxyvinyl)-oxy]benzoate + H2O [RHEA:40051]

Pathway: menaquinone biosynthesis (quinol/quinone metabolism) in Fictibacillus macauensis ZFHKF-1.
